Unassigned in Bacteroides stercoris ERR2230142
Subsystem of AGORA2 Bacteroides stercoris ERR2230142, a genome-scale metabolic model of Bacteroides stercoris ERR2230142, version 2.01. It holds 4 reactions and 7 genes.

1. Oxaloacetate Decarboxylase, EC 1.1.1.38, 1.1.1.40, 4.1.1.-, 4.1.1.3
   H+ + Oxaloacetate -> CO2 + Pyruvate  (cytosol)
   Genes: ERR2230142.contigs.RAST.CDS.1656 or (ERR2230142.contigs.RAST.CDS.1655 or ERR2230142.contigs.RAST.CDS.1605) or ERR2230142.contigs.RAST.CDS.1654

2. ATP:(R)-Glycerate 3-Phosphotransferase Ec:2.7.1.31
   ATP + D-glycerate -> 3-Phospho-D-glycerate + ADP + H+  (cytosol)
   Genes: ERR2230142.contigs.RAST.CDS.1570 or ERR2230142.contigs.RAST.CDS.2466

3. Isocitrate:NADP+ Oxidoreductase (Decarboxylating) Ec:1.1.1.42
   Isocitrate + NADP+ <-> oxalatosuccinate(3-) + H+ + NADPH  (cytosol)
   Genes: ERR2230142.contigs.RAST.CDS.2848

4. Oxalosuccinate:NADP+ Oxidoreductase (Decarboxylating) Ec:1.1.1.42
   oxalatosuccinate(3-) + H+ -> 2-Oxoglutarate + CO2  (cytosol)
   Genes: ERR2230142.contigs.RAST.CDS.2848

Genes: ERR2230142.contigs.RAST.CDS.1656, ERR2230142.contigs.RAST.CDS.1655, ERR2230142.contigs.RAST.CDS.1605, ERR2230142.contigs.RAST.CDS.1654, ERR2230142.contigs.RAST.CDS.2848, ERR2230142.contigs.RAST.CDS.1570, ERR2230142.contigs.RAST.CDS.2466